Acetyl-CoA biosynthesis in Steroidobacter denitrificans

Class: Metabolic intermediate biosynthesis. Proteins placed by automatic annotation (unreviewed entries).

Sub-pathway: acetyl-CoA from acetate
Step 1 of 2: acetate kinase (EC 2.7.2.1). Genes: ackA (ACG33_11035, A0A127FB24), ackA (ACG33_13610, A0A127FE89)
  acetate + ATP = acetyl phosphate + ADP [RHEA:11352]
